AMP biosynthesis via de novo pathway in Spirosoma montaniterrae

Class: Purine metabolism. Proteins placed by automatic annotation (unreviewed entries).

Sub-pathway: AMP from IMP
Step 1 of 2: adenylosuccinate synthase (EC 6.3.4.4). Genes: purA (AWR27_06110, A0A1P9WUB0)
  IMP + L-aspartate + GTP = N(6)-(1,2-dicarboxyethyl)-AMP + GDP + phosphate + 2 H(+) [RHEA:15753]
Step 2 of 2: adenylosuccinate lyase (EC 4.3.2.2). Genes: AWR27_19705 (A0A1P9X139)
  (2S)-2-[5-amino-1-(5-phospho-beta-D-ribosyl)imidazole-4-carboxamido]succinate = 5-amino-1-(5-phospho-beta-D-ribosyl)imidazole-4-carboxamide + fumarate [RHEA:23920]
  N(6)-(1,2-dicarboxyethyl)-AMP = fumarate + AMP [RHEA:16853]
